6q16 copy number variation
Bos taurus pathway, WikiPathways WP5400
This pathway was inferred from Homo sapiens pathway WP5400.gpml (WP5400_r140835) with a 100.0% conversion rate.
Classified as: Down syndrome; disease pathway; melanocortin system pathway; leptin system pathway

SIM1 is the only gene found in the region 6q12 (chr6:100,836,750-100,911,811). A deletion or loss of function results in developmental delay and neuropsyschiatric disorders as well as severe obesity. SIM1 is a transcription factor responsible for several processes in neurogenesis and is stimulated by the leptin-melanocortin pathway.

Interactions:
- LEP binds LEPR
- LEPR stimulates POMC (PMID 17196040)
- POMC stimulates MC4R
- MC4R stimulates SIM1 (PMID 17196040)
- MC4R stimulates BDNF (PMID 17196040)
- SIM1 binds ARNT (PMID 11782478, 9020169)
- BDNF stimulates NTRK2 (PMID 17196040)
- (INSR, GHSR, LEPR) inhibits NPY (PMID 17196040)
- (INSR, GHSR, LEPR) stimulates AGRP (PMID 17196040)
- AGRP inhibits MC4R (PMID 17196040)
- INS binds INSR
- INSR stimulates POMC (PMID 17196040)
- GHRL binds GHSR

Genes and proteins (14): NPY, ARNT, LEP, SIM1, GHRL, MC4R, POMC, BDNF, INSR, AGRP, GHSR, INS, NTRK2, LEPR

Linked pathways: Leptin / melanocortin pathway
References:
- Mutch DM et al. (2006) Unraveling the genetics of human obesity. PLoS Genet. PMID 17196040
- Probst MR et al. (1997) Two murine homologs of the Drosophila single-minded protein that interact with the mouse aryl hydrocarbon receptor nuclear translocator protein. J Biol Chem. PMID 9020169
- Woods SL et al. (2002) Differential activities of murine single minded 1 (SIM1) and SIM2 on a hypoxic response element. Cross-talk between basic helix-loop-helix/per-Arnt-Sim homology transcription factors. J Biol Chem. PMID 11782478